IMP biosynthesis via salvage pathway in Streptomyces griseoflavus Tu4000

Class: Purine metabolism. Proteins placed by automatic annotation (unreviewed entries).

Sub-pathway: IMP from hypoxanthine
Step 1 of 1: hypoxanthine phosphoribosyltransferase (EC 2.4.2.8). Genes: SSRG_02811 (D9Y1C3)
  IMP + diphosphate = hypoxanthine + 5-phospho-alpha-D-ribose 1-diphosphate [RHEA:17973]
  GMP + diphosphate = guanine + 5-phospho-alpha-D-ribose 1-diphosphate [RHEA:25424]
